One subsystem of AGORA2 Corynebacterium propinquum DSM 44285, a genome-scale metabolic model of Corynebacterium propinquum DSM 44285, version 2.01: 6 reactions and 7 genes.

1. R R butanediol dehydrogenase, EC 1.1.1.4
   R R 2 3 Butanediol + NAD+ <-> (R)-Acetoin + H+ + NADH  (cytosol)
   Genes: g.29586.CDS.1787

2. glutaryl-CoA dehydrogenase, EC 1.3.8.6
   FAD + glutaryl-CoA(5-) + H+ -> crotonoyl-CoA(4-) + CO2 + FADH2  (cytosol)
   Genes: g.29586.CDS.226 or g.29586.CDS.1187 or g.29586.CDS.705

3. acyl-CoA dehydrogenase (butanoyl-CoA), EC 1.3.8.1
   crotonoyl-CoA(4-) + H+ + NADH <-> Butanoyl-CoA + NAD+  (cytosol)
   Genes: g.29586.CDS.1028

4. Hydroxymethylglutaryl-CoA lyase, EC 4.1.3.4
   Hydroxymethylglutaryl-CoA -> Acetoacetate + Acetyl-CoA  (cytosol)
   Genes: g.29586.CDS.1000

5. acetoacetyl-CoA reductase reversible
   Acetoacetyl-CoA + H+ + NADPH -> (S)-3-hydroxybutanoyl-CoA(4-) + NADP+  (cytosol)
   Genes: g.29586.CDS.59 or g.29586.CDS.59

6. (S,S)-Butane-2,3-diol:NAD+ oxidoreductase, EC 1.1.1.76
   (S,S)-2,3-Butanediol + NAD+ <-> (S)-Acetoin + H+ + NADH  (cytosol)
   Genes: g.29586.CDS.1787

Subsystem: Butanoate metabolism